L-phenylalanine degradation in Saccharata proteae CBS 121410

Class: Amino-acid degradation. Proteins placed by automatic annotation (unreviewed entries).

Sub-pathway: acetoacetate and fumarate from L-phenylalanine
Step 6 of 6: fumarylacetoacetase (EC 3.7.1.2). Genes: K490DRAFT_38158 (A0A6A5YBL0)
  4-fumarylacetoacetate + H2O = acetoacetate + fumarate + H(+) [RHEA:10244]

Not placed at a step:
Other members. Genes: K490DRAFT_55337 (A0A6A5YAH2)
